Energy Metabolism in Rhodoferax fermentans JCM 7819
Subsystem of EMBL GEMs Rhodoferax fermentans JCM 7819, a genome-scale metabolic model of Rhodoferax fermentans JCM 7819. It holds 7 reactions and 5 genes.
The model file names no subsystems; reactions are grouped by the subsystem or pathway that their identifiers have in BiGG, VMH, KEGG or MetaCyc, so a group may be only a fragment of its pathway.

- 2 Fe3+ [extracellular space] + Ubiquinol [cytosol] -> 2 Fe2+ [extracellular space] + 2 H+ [extracellular space] + Ubiquinone [cytosol]. Quinon:iron(III) oxidoreductase, no gene assigned.
- 2 Flavodoxin reduced + H+ + NADH + 2 NADP+ <-> 2 Flavodoxin semi oxidized + NAD+ + 2 NADPH in the cytosol. Flavodoxin : nadp reductase, no gene assigned.
- 3 H+ [cytosol] + NADH [cytosol] + Ubiquinone [cytosol] -> NAD+ [cytosol] + 2 H+ [extracellular space] + Ubiquinol [cytosol]. NADH dehydrogenase, encoded by WP_078363887.1.
- 4 H+ [cytosol] + 0.5 O2 [cytosol] + 2 Ferrocytochrome C [cytosol] -> H2O [cytosol] + 2 H+ [periplasm] + 2 Ferricytochrome c [cytosol]. Cytochrome-c oxidase (2 protons translocated) periplasm (EC 1.9.3.1), no gene assigned.
- Ferrocytochrome c C42H53FeN8O6S2 + Ferricytochrome c <-> Ferricytochrome b + Ferrocytochrome C in the cytosol. Cytochrome b Cytochrome c electron transfer, encoded by WP_078366141.1.
- Menaquinol 8 [cytosol] + 2 Ferricytochrome b [cytosol] -> Menaquinone 8 [cytosol] + 2 H+ [periplasm] + 2 Ferrocytochrome c C42H53FeN8O6S2 [cytosol]. Cytochrome b Menaquinone oxidoreductase, no gene assigned.
- 2 H+ [cytosol] + H2 [cytosol] + Menaquinone 8 [cytosol] -> Menaquinol 8 [cytosol] + 2 H+ [extracellular space]. Hydrogenase (menaquinone8: 2 protons), encoded by WP_078365867.1 and WP_078365868.1 and WP_078365870.1.

Genes: WP_078366141.1, WP_078365867.1, WP_078365868.1, WP_078365870.1, WP_078363887.1